Propanoyl-CoA degradation in Naegleria fowleri

Class: Metabolic intermediate metabolism. Proteins placed by automatic annotation (unreviewed entries).

Sub-pathway: succinyl-CoA from propanoyl-CoA
Step 1 of 3: propionyl-CoA carboxylase (EC 6.4.1.3). Genes: FDP41_000431 (A0A6A5CBU8)
  propanoyl-CoA + hydrogencarbonate + ATP = (S)-methylmalonyl-CoA + ADP + phosphate + H(+) [RHEA:23720]
